Lipoprotein biosynthesis (signal peptide cleavage) in Suicoccus acidiformans

Class: Protein modification. Proteins placed by automatic annotation (unreviewed entries).

Other members. Genes: lspA (CL176_07315, A0A347WL63)
